A KEGG organism pathway
Organism: Acinetobacter bouvetii (Prokaryotes > Bacteria > other Gammaproteobacteria > Acinetobacter)
Derived from the reference map by orthology, which does not show that the pathway is active here.

Reaction sequence 1 (genes listed for only part of it):
(1) D-Glyceraldehyde 3-phosphate + Pyruvate <=> 1-Deoxy-D-xylulose 5-phosphate. Pyruvate + D-Glyceraldehyde 3-phosphate <=> 1-Deoxy-D-xylulose 5-phosphate + CO2 (R05636, EC 2.2.1.7). Catalysed by 1-deoxy-D-xylulose-5-phosphate synthase: dxs (ACBO_03620).
(2) 1-Deoxy-D-xylulose 5-phosphate => 2-C-Methyl-D-erythritol 4-phosphate. 2-C-Methyl-D-erythritol 4-phosphate + NADP+ <=> 1-Deoxy-D-xylulose 5-phosphate + NADPH + H+ (R05688, EC 1.1.1.267). Catalysed by 1-deoxy-D-xylulose-5-phosphate reductoisomerase: dxr (ACBO_13770).
(3) 2-C-Methyl-D-erythritol 4-phosphate => 4-(Cytidine 5'-diphospho)-2-C-methyl-D-erythritol. 2-C-Methyl-D-erythritol 4-phosphate + CTP <=> 4-(Cytidine 5'-diphospho)-2-C-methyl-D-erythritol + Diphosphate (R05633, EC 2.7.7.60). Catalysed by 2-C-methyl-D-erythritol 4-phosphate cytidylyltransferase: ispD (ACBO_18020).
(4) 4-(Cytidine 5'-diphospho)-2-C-methyl-D-erythritol => 2-Phospho-4-(cytidine 5'-diphospho)-2-C-methyl-D-erythritol. 4-(Cytidine 5'-diphospho)-2-C-methyl-D-erythritol + ATP <=> 2-Phospho-4-(cytidine 5'-diphospho)-2-C-methyl-D-erythritol + ADP (R05634, EC 2.7.1.148). Catalysed by 4-diphosphocytidyl-2-C-methyl-D-erythritol kinase: ispE (ACBO_08760).
(5) 2-Phospho-4-(cytidine 5'-diphospho)-2-C-methyl-D-erythritol => 2-C-Methyl-D-erythritol 2,4-cyclodiphosphate. 2-Phospho-4-(cytidine 5'-diphospho)-2-C-methyl-D-erythritol <=> 2-C-Methyl-D-erythritol 2,4-cyclodiphosphate + CMP (R05637, EC 4.6.1.12). Catalysed by 2-C-methyl-D-erythritol 2,4-cyclodiphosphate synthase: ispF (ACBO_17520).
(6) 2-C-Methyl-D-erythritol 2,4-cyclodiphosphate => 1-Hydroxy-2-methyl-2-butenyl 4-diphosphate. 2-C-Methyl-D-erythritol 2,4-cyclodiphosphate + 2 Reduced ferredoxin <=> 1-Hydroxy-2-methyl-2-butenyl 4-diphosphate + H2O + 2 Oxidized ferredoxin (R08689, EC 1.17.7.1). Catalysed by (E)-4-hydroxy-3-methylbut-2-enyl-diphosphate synthase: ispG (ACBO_26170). Alternatively: 1-Hydroxy-2-methyl-2-butenyl 4-diphosphate + H2O + Oxidized flavodoxin <=> 2-C-Methyl-D-erythritol 2,4-cyclodiphosphate + Reduced flavodoxin (R10859, EC 1.17.7.3). Catalysed by (E)-4-hydroxy-3-methylbut-2-enyl-diphosphate synthase: ispG.
(7) 1-Hydroxy-2-methyl-2-butenyl 4-diphosphate => Isopentenyl diphosphate. 1-Hydroxy-2-methyl-2-butenyl 4-diphosphate + 2 Reduced ferredoxin + 2 H+ <=> Isopentenyl diphosphate + 2 Oxidized ferredoxin + H2O (R05884, EC 1.17.7.4). Catalysed by 4-hydroxy-3-methylbut-2-en-1-yl diphosphate reductase: ispH (ACBO_03070).
(8) Isopentenyl diphosphate <=> Dimethylallyl diphosphate. Reaction R01123. No gene is listed for this step.

Reaction sequence 2 (genes listed for only part of it):
(1) Dimethylallyl diphosphate + Isopentenyl diphosphate => Geranyl diphosphate. Dimethylallyl diphosphate + Isopentenyl diphosphate <=> Diphosphate + Geranyl diphosphate (R01658, EC 2.5.1.1). Catalysed by farnesyl diphosphate synthase: ispA (ACBO_08070).
(2) Geranyl diphosphate + Isopentenyl diphosphate => trans,trans-Farnesyl diphosphate. Geranyl diphosphate + Isopentenyl diphosphate <=> Diphosphate + trans,trans-Farnesyl diphosphate (R02003, EC 2.5.1.10). Catalysed by farnesyl diphosphate synthase: ispA.
(3) trans,trans-Farnesyl diphosphate + Isopentenyl diphosphate => Geranylgeranyl diphosphate. Reaction R02061. No gene is listed for this step.

Further reactions:
* Acetyl-CoA <=> Acetoacetyl-CoA. 2 Acetyl-CoA <=> CoA + Acetoacetyl-CoA (R00238, EC 2.3.1.9). Catalysed by acetyl-CoA C-acetyltransferase: thlA_1 (ACBO_16390), fadI (ACBO_18970), thlA_2 (ACBO_25160), fadA_1 (ACBO_25280).
* (S)-3-Hydroxy-3-methylglutaryl-CoA <=> (R)-Mevalonate. (R)-Mevalonate + CoA + 2 NAD+ <=> (S)-3-Hydroxy-3-methylglutaryl-CoA + 2 NADH + 2 H+ (R02081, EC 1.1.1.88). Catalysed by hydroxymethylglutaryl-CoA reductase: ACBO_21810.
* 1-Hydroxy-2-methyl-2-butenyl 4-diphosphate => Dimethylallyl diphosphate. Dimethylallyl diphosphate + 2 Oxidized ferredoxin + H2O <=> 1-Hydroxy-2-methyl-2-butenyl 4-diphosphate + 2 Reduced ferredoxin + 2 H+ (R08210, EC 1.17.7.4). Catalysed by 4-hydroxy-3-methylbut-2-en-1-yl diphosphate reductase: ispH.
* trans,trans-Farnesyl diphosphate => di-trans,poly-cis-Undecaprenyl diphosphate. trans,trans-Farnesyl diphosphate + 8 Isopentenyl diphosphate <=> di-trans,poly-cis-Undecaprenyl diphosphate + 8 Diphosphate (R06447, EC 2.5.1.31). Catalysed by undecaprenyl diphosphate synthase: ispU (ACBO_13750).
* trans,trans-Farnesyl diphosphate => all-trans-Octaprenyl diphosphate. trans,trans-Farnesyl diphosphate + 5 Isopentenyl diphosphate <=> all-trans-Octaprenyl diphosphate + 5 Diphosphate (R09248, EC 2.5.1.90). Catalysed by octaprenyl-diphosphate synthase: ispB (ACBO_08400).

This pathway is Terpenoid backbone biosynthesis - Acinetobacter bouvetii.
KEGG pathway abou00900
Class: Metabolism > Metabolism of terpenoids and polyketides

Terpenoids, also known as isoprenoids, are a large class of natural products consisting of isoprene (C5) units. There are two biosynthetic pathways, the mevalonate pathway and the non-mevalonate pathway or the MEP/DOXP pathway, for the terpenoid building blocks: isopentenyl diphosphate (IPP) and dimethylallyl diphosphate (DMAPP). The action of prenyltransferases then generates higher-order building blocks: geranyl diphosphate (GPP), farsenyl diphosphate (FPP), and geranylgeranyl diphosphate (GGPP), which are the precursors of monoterpenoids (C10), sesquiterpenoids (C15), and diterpenoids (C20), respectively. Condensation of these building blocks gives rise to the precursors of sterols (C30) and carotenoids (C40). The MEP/DOXP pathway is absent in higher animals and fungi, but in green plants the MEP/DOXP and mevalonate pathways co-exist in separate cellular compartments. The MEP/DOXP pathway, operating in the plastids, is responsible for the formation of essential oil monoterpenes and linalyl acetate, some sesquiterpenes, diterpenes, and carotenoids and phytol. The mevalonate pathway, operating in the cytosol, gives rise to triterpenes, sterols, and most sesquiterpenes.
